A KEGG organism pathway
Organism: Arthrobacter citreus (Prokaryotes > Bacteria > Actinomycetota > Arthrobacter)
Genes are placed on KEGG's reference pathway by orthology. The organism may not use every step.

Reaction sequence 1:
1. 5-Phospho-alpha-D-ribose 1-diphosphate + L-Glutamine => 5-Phosphoribosylamine. 5-Phosphoribosylamine + Diphosphate + L-Glutamate <=> L-Glutamine + 5-Phospho-alpha-D-ribose 1-diphosphate + H2O (R01072, EC 2.4.2.14). Catalysed by amidophosphoribosyltransferase: HPK19_19765.
2. 5-Phosphoribosylamine => 5'-Phosphoribosylglycinamide. ATP + 5-Phosphoribosylamine + Glycine <=> ADP + Orthophosphate + 5'-Phosphoribosylglycinamide (R04144, EC 6.3.4.13). Catalysed by phosphoribosylamine---glycine ligase: purD (HPK19_19785).
3. 5'-Phosphoribosylglycinamide => 5'-Phosphoribosyl-N-formylglycinamide. 10-Formyltetrahydrofolate + 5'-Phosphoribosylglycinamide <=> Tetrahydrofolate + 5'-Phosphoribosyl-N-formylglycinamide (R04325, EC 2.1.2.2). Catalysed by phosphoribosylglycinamide formyltransferase 1: purN (HPK19_19775).
4. 5'-Phosphoribosyl-N-formylglycinamide => 2-(Formamido)-N1-(5'-phosphoribosyl)acetamidine. ATP + 5'-Phosphoribosyl-N-formylglycinamide + L-Glutamine + H2O <=> ADP + Orthophosphate + 2-(Formamido)-N1-(5'-phosphoribosyl)acetamidine + L-Glutamate (R04463, EC 6.3.5.3). Catalysed by phosphoribosylformylglycinamidine synthase subunit PurS: purS (HPK19_19750); phosphoribosylformylglycinamidine synthase subunit PurQ / glutaminase: purQ (HPK19_19755); phosphoribosylformylglycinamidine synthase subunit PurL: purL (HPK19_19760).
5. 2-(Formamido)-N1-(5'-phosphoribosyl)acetamidine => Aminoimidazole ribotide. ATP + 2-(Formamido)-N1-(5'-phosphoribosyl)acetamidine <=> ADP + Orthophosphate + Aminoimidazole ribotide (R04208, EC 6.3.3.1). Catalysed by phosphoribosylformylglycinamidine cyclo-ligase: HPK19_19770.
6. Aminoimidazole ribotide => 5-Carboxyamino-1-(5-phospho-D-ribosyl)imidazole. ATP + Aminoimidazole ribotide + HCO3- <=> ADP + Orthophosphate + 5-Carboxyamino-1-(5-phospho-D-ribosyl)imidazole (R07404, EC 6.3.4.18). Catalysed by 5-(carboxyamino)imidazole ribonucleotide synthase: purK (HPK19_19735).
7. 5-Carboxyamino-1-(5-phospho-D-ribosyl)imidazole <=> 1-(5-Phospho-D-ribosyl)-5-amino-4-imidazolecarboxylate (R07405, EC 5.4.99.18). Catalysed by 5-(carboxyamino)imidazole ribonucleotide mutase: purE (HPK19_19730).
8. 1-(5-Phospho-D-ribosyl)-5-amino-4-imidazolecarboxylate <=> 1-(5'-Phosphoribosyl)-5-amino-4-(N-succinocarboxamide)-imidazole. ATP + 1-(5-Phospho-D-ribosyl)-5-amino-4-imidazolecarboxylate + L-Aspartate <=> ADP + Orthophosphate + 1-(5'-Phosphoribosyl)-5-amino-4-(N-succinocarboxamide)-imidazole (R04591, EC 6.3.2.6). Catalysed by phosphoribosylaminoimidazole-succinocarboxamide synthase: HPK19_19745.
9. 1-(5'-Phosphoribosyl)-5-amino-4-(N-succinocarboxamide)-imidazole <=> 1-(5'-Phosphoribosyl)-5-amino-4-imidazolecarboxamide. 1-(5'-Phosphoribosyl)-5-amino-4-(N-succinocarboxamide)-imidazole <=> Fumarate + 1-(5'-Phosphoribosyl)-5-amino-4-imidazolecarboxamide (R04559, EC 4.3.2.2). Catalysed by adenylosuccinate lyase: purB (HPK19_19740).
10. 1-(5'-Phosphoribosyl)-5-amino-4-imidazolecarboxamide => 1-(5'-Phosphoribosyl)-5-formamido-4-imidazolecarboxamide. 10-Formyltetrahydrofolate + 1-(5'-Phosphoribosyl)-5-amino-4-imidazolecarboxamide <=> Tetrahydrofolate + 1-(5'-Phosphoribosyl)-5-formamido-4-imidazolecarboxamide (R04560, EC 2.1.2.3). Catalysed by phosphoribosylaminoimidazolecarboxamide formyltransferase / IMP cyclohydrolase: purH (HPK19_19780).
11. 1-(5'-Phosphoribosyl)-5-formamido-4-imidazolecarboxamide <=> IMP. IMP + H2O <=> 1-(5'-Phosphoribosyl)-5-formamido-4-imidazolecarboxamide (R01127, EC 3.5.4.10). Catalysed by phosphoribosylaminoimidazolecarboxamide formyltransferase / IMP cyclohydrolase: purH.

Reaction sequence 2:
1. IMP => Xanthosine 5'-phosphate. IMP + NAD+ + H2O <=> Xanthosine 5'-phosphate + NADH + H+ (R01130, EC 1.1.1.205). Catalysed by IMP dehydrogenase: guaB (HPK19_17950).
2. Xanthosine 5'-phosphate => GMP. ATP + Xanthosine 5'-phosphate + Ammonia <=> AMP + Diphosphate + GMP (R01230, EC 6.3.5.2). Catalysed by GMP synthase (glutamine-hydrolysing): guaA (HPK19_19555). Alternatively: ATP + Xanthosine 5'-phosphate + L-Glutamine + H2O <=> AMP + Diphosphate + GMP + L-Glutamate (R01231, EC 6.3.5.2). Catalysed by GMP synthase (glutamine-hydrolysing): guaA.
3. GMP <=> GDP. ATP + GMP <=> ADP + GDP (R00332, EC 2.7.4.8). Catalysed by guanylate kinase: gmk (HPK19_09770).
4. GDP <=> GTP. ATP + GDP <=> ADP + GTP (R00330, EC 2.7.4.6). Catalysed by nucleoside-diphosphate kinase: ndk (HPK19_02920).

Reaction sequence 3:
1. IMP => N6-(1,2-Dicarboxyethyl)-AMP. GTP + IMP + L-Aspartate <=> GDP + Orthophosphate + N6-(1,2-Dicarboxyethyl)-AMP (R01135, EC 6.3.4.4). Catalysed by adenylosuccinate synthase: HPK19_17760.
2. N6-(1,2-Dicarboxyethyl)-AMP => AMP. N6-(1,2-Dicarboxyethyl)-AMP <=> Fumarate + AMP (R01083, EC 4.3.2.2). Catalysed by adenylosuccinate lyase: purB.
3. AMP <=> ADP. ATP + AMP <=> 2 ADP (R00127, EC 2.7.4.3). Catalysed by adenylate kinase: HPK19_18675.
4. ADP <=> ATP. ATP + NDP <=> ADP + Nucleoside triphosphate (R00331, EC 2.7.4.6). Catalysed by nucleoside-diphosphate kinase: ndk.

Reaction sequence 4:
1. ADP => dADP. dADP + Thioredoxin disulfide + H2O <=> Thioredoxin + ADP (R02017, EC 1.17.4.1). Catalysed by ribonucleoside-diphosphate reductase alpha chain: nrdE (HPK19_10620), HPK19_21100; ribonucleoside-diphosphate reductase beta chain: nrdF (HPK19_10615).
2. dADP <=> dATP. ATP + dADP <=> ADP + dATP (R01137, EC 2.7.4.6). Catalysed by nucleoside-diphosphate kinase: ndk.
3. New starting compound: GDP => dGDP. dGDP + Thioredoxin disulfide + H2O <=> GDP + Thioredoxin (R02019, EC 1.17.4.1). Catalysed by ribonucleoside-diphosphate reductase alpha chain: nrdE, HPK19_21100; ribonucleoside-diphosphate reductase beta chain: nrdF.
4. dGDP <=> dGTP. ATP + dGDP <=> ADP + dGTP (R01857, EC 2.7.4.6). Catalysed by nucleoside-diphosphate kinase: ndk.
5. New starting compound: CDP => dCDP. dCDP + Thioredoxin disulfide + H2O <=> Thioredoxin + CDP (R02024, EC 1.17.4.1). Catalysed by ribonucleoside-diphosphate reductase alpha chain: nrdE, HPK19_21100; ribonucleoside-diphosphate reductase beta chain: nrdF.
6. dCDP => dCTP. ATP + dCDP <=> ADP + dCTP (R02326, EC 2.7.4.6). Catalysed by nucleoside-diphosphate kinase: ndk.
7. New starting compound: UDP => dUDP. dUDP + Thioredoxin disulfide + H2O <=> Thioredoxin + UDP (R02018, EC 1.17.4.1). Catalysed by ribonucleoside-diphosphate reductase alpha chain: nrdE, HPK19_21100; ribonucleoside-diphosphate reductase beta chain: nrdF.
8. dUDP => dUTP. ATP + dUDP <=> ADP + dUTP (R02331, EC 2.7.4.6). Catalysed by nucleoside-diphosphate kinase: ndk.

Reaction sequence 5 (genes listed for only part of it):
1. AMP => IMP. Reaction R00181. No gene is listed for this step.
2. IMP => Inosine. IMP + H2O <=> Inosine + Orthophosphate (R01126, EC 3.1.3.5). Catalysed by 5'-nucleotidase: HPK19_01435, HPK19_15135; 2',3'-cyclic-nucleotide 2'-phosphodiesterase / 3'-nucleotidase / 5'-nucleotidase: HPK19_11325.
3. From the substrate of step 1: AMP => Adenosine. AMP + H2O <=> Adenosine + Orthophosphate (R00183, EC 3.1.3.5). Catalysed by 5'-nucleotidase: HPK19_01435, HPK19_15135; 2',3'-cyclic-nucleotide 2'-phosphodiesterase / 3'-nucleotidase / 5'-nucleotidase: HPK19_11325.
4. Adenosine => Inosine. Adenosine + H2O <=> Inosine + Ammonia (R01560, EC 3.5.4.4). Catalysed by purine-nucleoside/S-methyl-5'-thioadenosine phosphorylase / adenosine deaminase: pgeF (HPK19_09975).
5. Inosine <=> Hypoxanthine. Inosine + Orthophosphate <=> Hypoxanthine + alpha-D-Ribose 1-phosphate (R01863, EC 2.4.2.1). Catalysed by purine-nucleoside phosphorylase: HPK19_02520, HPK19_17400; purine-nucleoside phosphorylase: deoD (HPK19_08135), deoD (HPK19_10590); purine-nucleoside/S-methyl-5'-thioadenosine phosphorylase / adenosine deaminase: pgeF.
6. Hypoxanthine => Xanthine. Reaction R01768 or R01769. No gene is listed for this step.
7. Xanthine => Urate. Reaction R02103 or R02107. No gene is listed for this step.

Reaction sequence 6 (genes listed for only part of it):
1. GMP => Guanosine. GMP + H2O <=> Guanosine + Orthophosphate (R01227, EC 3.1.3.5). Catalysed by 5'-nucleotidase: HPK19_01435, HPK19_15135; 2',3'-cyclic-nucleotide 2'-phosphodiesterase / 3'-nucleotidase / 5'-nucleotidase: HPK19_11325.
2. Guanosine <=> Guanine. Guanosine + Orthophosphate <=> Guanine + alpha-D-Ribose 1-phosphate (R02147, EC 2.4.2.1). Catalysed by purine-nucleoside phosphorylase: HPK19_02520, HPK19_17400; purine-nucleoside phosphorylase: deoD; purine-nucleoside/S-methyl-5'-thioadenosine phosphorylase / adenosine deaminase: pgeF.
3. Guanine => Xanthine. Guanine + H2O <=> Xanthine + Ammonia (R01676, EC 3.5.4.3). Catalysed by guanine deaminase: HPK19_06915, HPK19_14685.
4. Xanthine => Urate. Reaction R02103 or R02107. No gene is listed for this step.

Further reactions:
* D-Ribose 5-phosphate => 5-Phospho-alpha-D-ribose 1-diphosphate. ATP + D-Ribose 5-phosphate <=> AMP + 5-Phospho-alpha-D-ribose 1-diphosphate (R01049, EC 2.7.6.1). Catalysed by ribose-phosphate pyrophosphokinase: HPK19_18170.
* 1-(5'-Phosphoribosyl)-5-amino-4-imidazolecarboxamide <=> 5-Amino-4-imidazolecarboxyamide. 1-(5'-Phosphoribosyl)-5-amino-4-imidazolecarboxamide + Diphosphate <=> 5-Amino-4-imidazolecarboxyamide + 5-Phospho-alpha-D-ribose 1-diphosphate (R04378, EC 2.4.2.7). Catalysed by adenine phosphoribosyltransferase: HPK19_23665.
* Adenine => Hypoxanthine. Adenine + H2O <=> Hypoxanthine + Ammonia (R01244, EC 3.5.4.2). Catalysed by adenine deaminase: ade (HPK19_03840), HPK19_05550.
* Hypoxanthine => IMP. IMP + Diphosphate <=> Hypoxanthine + 5-Phospho-alpha-D-ribose 1-diphosphate (R01132, EC 2.4.2.8). Catalysed by hypoxanthine phosphoribosyltransferase: hpt (HPK19_12725), hpt (HPK19_18260).
* Adenine <=> Deoxyadenosine. Deoxyadenosine + Orthophosphate <=> Adenine + 2-Deoxy-D-ribose 1-phosphate (R02557, EC 2.4.2.1). Catalysed by purine-nucleoside phosphorylase: HPK19_02520, HPK19_17400; purine-nucleoside phosphorylase: deoD.
* Deoxyadenosine => dAMP. ATP + Deoxyadenosine <=> ADP + dAMP (R02089, EC 2.7.1.76). Catalysed by deoxyadenosine/deoxycytidine kinase: HPK19_17980.
* dAMP <=> dADP. ATP + dAMP <=> ADP + dADP (R01547, EC 2.7.4.3). Catalysed by adenylate kinase: HPK19_18675.
* dAMP <=> Deoxyadenosine. dAMP + H2O <=> Deoxyadenosine + Orthophosphate (R02088, EC 3.1.3.5). Catalysed by 5'-nucleotidase: HPK19_01435, HPK19_15135; 2',3'-cyclic-nucleotide 2'-phosphodiesterase / 3'-nucleotidase / 5'-nucleotidase: HPK19_11325.
* Deoxyinosine <=> Hypoxanthine. Deoxyinosine + Orthophosphate <=> Hypoxanthine + 2-Deoxy-D-ribose 1-phosphate (R02748, EC 2.4.2.1). Catalysed by purine-nucleoside phosphorylase: HPK19_02520, HPK19_17400; purine-nucleoside phosphorylase: deoD.
* AMP <=> Adenine. AMP + Diphosphate <=> Adenine + 5-Phospho-alpha-D-ribose 1-diphosphate (R00190, EC 2.4.2.7). Catalysed by adenine phosphoribosyltransferase: HPK19_23665.
* Inosine => Hypoxanthine. Inosine + H2O <=> Hypoxanthine + D-Ribose (R01770, EC 3.2.2.1). Catalysed by purine nucleosidase: HPK19_24805.
* Adenosine => Adenine. Adenosine + H2O <=> Adenine + D-Ribose (R01245, EC 3.2.2.1). Catalysed by purine nucleosidase: HPK19_24805.
* Adenosine <=> Adenine. Adenosine + Orthophosphate <=> Adenine + alpha-D-Ribose 1-phosphate (R01561, EC 2.4.2.1). Catalysed by purine-nucleoside phosphorylase: HPK19_02520, HPK19_17400; purine-nucleoside phosphorylase: deoD; purine-nucleoside/S-methyl-5'-thioadenosine phosphorylase / adenosine deaminase: pgeF.
* Xanthine => Xanthosine 5'-phosphate. Xanthosine 5'-phosphate + Diphosphate <=> Xanthine + 5-Phospho-alpha-D-ribose 1-diphosphate (R02142, EC 2.4.2.22, 2.4.2.8). Catalysed by hypoxanthine phosphoribosyltransferase: hpt; xanthine phosphoribosyltransferase: HPK19_20195.
* Xanthosine 5'-phosphate => Xanthosine. Xanthosine 5'-phosphate + H2O <=> Xanthosine + Orthophosphate (R02719, EC 3.1.3.5). Catalysed by 5'-nucleotidase: HPK19_01435, HPK19_15135; 2',3'-cyclic-nucleotide 2'-phosphodiesterase / 3'-nucleotidase / 5'-nucleotidase: HPK19_11325.
* Xanthosine => Xanthine. Xanthosine + H2O <=> Xanthine + D-Ribose (R02143, EC 3.2.2.1). Catalysed by purine nucleosidase: HPK19_24805.
* Xanthosine <=> Xanthine. Xanthosine + Orthophosphate <=> Xanthine + alpha-D-Ribose 1-phosphate (R02297, EC 2.4.2.1). Catalysed by purine-nucleoside phosphorylase: HPK19_02520, HPK19_17400; purine-nucleoside phosphorylase: deoD.
* Allantoate => (S)-Ureidoglycine. Allantoate + H2O <=> (S)-Ureidoglycine + Ammonia + CO2 (R02423, EC 3.5.3.9). Catalysed by allantoate deiminase: HPK19_13465.
* Oxalureate => Oxamate + Carbamoyl phosphate. Carbamoyl phosphate + Oxamate <=> Orthophosphate + Oxalureate (R02937, EC 2.1.3.5). Catalysed by oxamate carbamoyltransferase subunit AllF: fdrA (HPK19_14710).
* Carbamoyl phosphate => HCO3- + Ammonia. ATP + Ammonia + HCO3- <=> ADP + Carbamoyl phosphate + H2O (R00150, EC 2.7.2.2). Catalysed by carbamate kinase: arcC (HPK19_14695).
* P1,P4-Bis(5'-adenosyl)tetraphosphate => ADP. P1,P4-Bis(5'-adenosyl)tetraphosphate + H2O <=> 2 ADP (R00125, EC 3.6.1.41). Catalysed by bis(5'-nucleosyl)-tetraphosphatase (symmetrical): HPK19_23955.
* Guanosine => Guanine. Guanosine + H2O <=> Guanine + D-Ribose (R01677, EC 3.2.2.1). Catalysed by purine nucleosidase: HPK19_24805.
* Guanine => GMP. GMP + Diphosphate <=> Guanine + 5-Phospho-alpha-D-ribose 1-diphosphate (R01229, EC 2.4.2.22, 2.4.2.8). Catalysed by hypoxanthine phosphoribosyltransferase: hpt; xanthine phosphoribosyltransferase: HPK19_20195.
* dGTP => dGMP. dGTP + H2O <=> dGMP + Diphosphate (R01855, EC 3.6.1.-). Catalysed by XTP/dITP diphosphohydrolase: HPK19_23285.
* dGMP <=> Deoxyguanosine. dGMP + H2O <=> Deoxyguanosine + Orthophosphate (R01968, EC 3.1.3.5). Catalysed by 5'-nucleotidase: HPK19_01435, HPK19_15135; 2',3'-cyclic-nucleotide 2'-phosphodiesterase / 3'-nucleotidase / 5'-nucleotidase: HPK19_11325.
* Deoxyguanosine <=> dGMP. ATP + Deoxyguanosine <=> ADP + dGMP (R01967, EC 2.7.1.113). Catalysed by deoxyguanosine kinase: HPK19_17985.
* dGMP <=> dGDP. ATP + dGMP <=> ADP + dGDP (R02090, EC 2.7.4.8). Catalysed by guanylate kinase: gmk.
* N6-Succino-2-amino-2'-deoxyadenylate => dZMP. N6-Succino-2-amino-2'-deoxyadenylate <=> dZMP + Fumarate (R12851, EC 4.3.2.2). Catalysed by adenylosuccinate lyase: purB.
* dZMP => dZDP. dZMP + ATP <=> dZDP + ADP (R12852, EC 2.7.4.8). Catalysed by guanylate kinase: gmk.
* dZDP => dZTP. dZDP + ATP <=> dZTP + ADP (R12853, EC 2.7.4.6). Catalysed by nucleoside-diphosphate kinase: ndk.
* Deoxyguanosine <=> Guanine. Deoxyguanosine + Orthophosphate <=> Guanine + 2-Deoxy-D-ribose 1-phosphate (R01969, EC 2.4.2.1). Catalysed by purine-nucleoside phosphorylase: HPK19_02520, HPK19_17400; purine-nucleoside phosphorylase: deoD.
* dGTP => Deoxyguanosine. dGTP + H2O <=> Deoxyguanosine + Triphosphate (R01856, EC 3.1.5.1). Catalysed by dGTPase: HPK19_13335.
* GTP => Guanosine 3'-diphosphate 5'-triphosphate. ATP + GTP <=> AMP + Guanosine 3'-diphosphate 5'-triphosphate (R00429, EC 2.7.6.5). Catalysed by GTP diphosphokinase / guanosine-3',5'-bis(diphosphate) 3'-diphosphatase: HPK19_23670; GTP pyrophosphokinase: HPK19_12015, HPK19_23920, HPK19_24480.
* Guanosine 3'-diphosphate 5'-triphosphate <=> Guanosine 3',5'-bis(diphosphate). Guanosine 3'-diphosphate 5'-triphosphate + H2O <=> Guanosine 3',5'-bis(diphosphate) + Orthophosphate (R03409, EC 3.6.1.11, 3.6.1.40). Catalysed by exopolyphosphatase / guanosine-5'-triphosphate,3'-diphosphate pyrophosphatase: HPK19_15780.
* Guanosine 3',5'-bis(diphosphate) <=> GDP. Guanosine 3',5'-bis(diphosphate) + H2O <=> GDP + Diphosphate (R00336, EC 3.1.7.2). Catalysed by GTP diphosphokinase / guanosine-3',5'-bis(diphosphate) 3'-diphosphatase: HPK19_23670.
* ITP => IDP. ITP + H2O <=> IDP + Orthophosphate (R00719, EC 3.6.1.73). Catalysed by inosine/xanthosine triphosphatase: HPK19_22150.
* IDP <=> ITP. ATP + IDP <=> ADP + ITP (R00722, EC 2.7.4.6). Catalysed by nucleoside-diphosphate kinase: ndk.
* ITP => IMP. ITP + H2O <=> IMP + Diphosphate (R00720, EC 3.6.1.66). Catalysed by XTP/dITP diphosphohydrolase: HPK19_23285.
* ADP-ribose => D-Ribose 5-phosphate. ADP-ribose + H2O <=> AMP + D-Ribose 5-phosphate (R01054, EC 3.6.1.13, 3.6.1.-). Catalysed by ADP-ribose diphosphatase: HPK19_02470.
* alpha-D-Ribose 1-phosphate <=> D-Ribose 5-phosphate (R01057, EC 5.4.2.2, 5.4.2.7). Catalysed by phosphoglucomutase: HPK19_13620; phosphopentomutase: deoB (HPK19_02515).
* XTP => Xanthosine 5'-phosphate. XTP + H2O <=> Xanthosine 5'-phosphate + Diphosphate (R02720, EC 3.6.1.66). Catalysed by XTP/dITP diphosphohydrolase: HPK19_23285.
* dIDP <=> dITP. ATP + dIDP <=> ADP + dITP (R03530, EC 2.7.4.6). Catalysed by nucleoside-diphosphate kinase: ndk.
* dITP => 2'-Deoxyinosine 5'-phosphate. dITP + H2O <=> 2'-Deoxyinosine 5'-phosphate + Diphosphate (R03531, EC 3.6.1.66). Catalysed by XTP/dITP diphosphohydrolase: HPK19_23285.
* 2',3'-Cyclic AMP => 3'-AMP. 2',3'-Cyclic AMP + H2O <=> 3'-AMP (R03537, EC 3.1.4.16). Catalysed by 2',3'-cyclic-nucleotide 2'-phosphodiesterase / 3'-nucleotidase / 5'-nucleotidase: HPK19_11325; 2',3'-cyclic-nucleotide 2'-phosphodiesterase: HPK19_09275.
* 3'-AMP => Adenosine. 3'-AMP + H2O <=> Adenosine + Orthophosphate (R01562, EC 3.1.3.6). Catalysed by 2',3'-cyclic-nucleotide 2'-phosphodiesterase / 3'-nucleotidase / 5'-nucleotidase: HPK19_11325.
* 2',3'-Cyclic GMP => Guanosine 3'-phosphate. 2',3'-Cyclic GMP + H2O <=> Guanosine 3'-phosphate (R05135, EC 3.1.4.16). Catalysed by 2',3'-cyclic-nucleotide 2'-phosphodiesterase / 3'-nucleotidase / 5'-nucleotidase: HPK19_11325; 2',3'-cyclic-nucleotide 2'-phosphodiesterase: HPK19_09275.
* Guanosine 3'-phosphate => Guanosine. Guanosine 3'-phosphate + H2O <=> Guanosine + Orthophosphate (R02148, EC 3.1.3.6). Catalysed by 2',3'-cyclic-nucleotide 2'-phosphodiesterase / 3'-nucleotidase / 5'-nucleotidase: HPK19_11325.
* Sulfate => Adenylyl sulfate. ATP + Sulfate <=> Diphosphate + Adenylyl sulfate (R00529, EC 2.7.7.4). Catalysed by sulfate adenylyltransferase: sat (HPK19_01495).
* Adenylyl sulfate => 3'-Phosphoadenylyl sulfate. ATP + Adenylyl sulfate <=> ADP + 3'-Phosphoadenylyl sulfate (R00509, EC 2.7.1.25). Catalysed by adenylylsulfate kinase: cysC (HPK19_01490).

The pathway described above: Purine metabolism - Arthrobacter citreus
KEGG pathway acit00230
Class: Metabolism > Nucleotide metabolism

Modules complete in this genome:
* De novo purine biosynthesis, PRPP + glutamine => IMP (M00048)
* Adenine ribonucleotide biosynthesis, IMP => ADP,ATP (M00049)
* Guanine ribonucleotide biosynthesis, IMP => GDP,GTP (M00050)
* Deoxyribonucleotide biosynthesis, ADP/GDP/CDP/UDP => dATP/dGTP/dCTP/dUTP (M00053)
* PRPP biosynthesis, ribose-5P => PRPP (M00005)
